LPS O-antigen biosynthesis in Allochromatium warmingii

Class: Bacterial outer membrane biogenesis. Proteins placed by automatic annotation (unreviewed entries).

Member: dTDP-4-dehydrorhamnose reductase (EC 1.1.1.133). Genes: SAMN05421644_1457 (A0A1H3ILF0)
  dTDP-beta-L-rhamnose + NADP(+) = dTDP-4-dehydro-beta-L-rhamnose + NADPH + H(+) [RHEA:21796]
